Predicted complex C22orf23-LEP
Organism: Homo sapiens
Complex Portal accession: CPX-13140

Components:
1. LEP (Leptin, UniProt P41159)
2. C22orf23 (UPF0193 protein EVG1, UniProt Q9BZE7)

hu.MAP: huMAP3_01484.1
Evidence: machine learning method evidence used in automatic assertion (ECO:0008004)